Organism: Macaca mulatta

Receptors in cell-cell communication lists:
[this ligand]: listed by ConnectomeDB2025; inferred from the human pair; PMID 12504588
ROBO2: listed by ConnectomeDB2025; inferred from the human pair; PMID 12504588
ROBO3: listed by ConnectomeDB2025; inferred from the human pair; PMID 16226035

Ligand: ROBO1